7,8-dihydroneopterin triphosphate biosynthesis in Luteimonas viscosa

Class: Cofactor biosynthesis. Proteins placed by automatic annotation (unreviewed entries).

Sub-pathway: 7,8-dihydroneopterin triphosphate from GTP
Step 1 of 1: GTP cyclohydrolase I (EC 3.5.4.16). Genes: folE (FZO89_10425, A0A5D4XPZ2), folE2 (FZO89_01355, A0A5D4XQM5)
  GTP + H2O = 7,8-dihydroneopterin 3'-triphosphate + formate + H(+) [RHEA:17473]
